glutathione-peroxide redox reactions in Chondrus crispus
Subsystem of ccrgem Chondrus 1.3, a genome-scale metabolic model of Chondrus crispus. It holds 3 reactions and 3 genes.

1. Glutathione:hydrogen-peroxide oxidoreductase
   2 glutathione + hydrogen peroxide -> 2 H2O + glutathione disulfide  (cytosol)
   Genes: (CHC_T00001518001_1) or (CHC_T00003751001_1)

2. glutathione:NADP+ oxidoreductase
   NADPH + glutathione disulfide + H+ -> 2 glutathione + NADP+  (cytosol)
   Genes: CHC_T00004712001_1

3. PHGPX
   2 glutathione + a hydroperoxy-fatty-acyl-[lipid] -> H2O + glutathione disulfide + a hydroxy-fatty-acyl-[lipid]  (cytosol)
   Genes: CHC_T00003751001_1

Genes: CHC_T00001518001_1, CHC_T00003751001_1, CHC_T00004712001_1